L-methionine biosynthesis via salvage pathway in Effusibacillus dendaii

Class: Amino-acid biosynthesis. Proteins placed by automatic annotation (unreviewed entries).

Sub-pathway: L-methionine from S-methyl-5-thio-alpha-D-ribose 1-phosphate
Step 1 of 6: S-methyl-5-thioribose-1-phosphate isomerase (EC 5.3.1.23). Genes: mtnA (skT53_04180, A0A7I8D5K7)
  5-(methylsulfanyl)-alpha-D-ribose 1-phosphate = 5-(methylsulfanyl)-D-ribulose 1-phosphate [RHEA:19989]
Step 2 of 6: methylthioribulose 1-phosphate dehydratase (EC 4.2.1.109). Genes: mtnB (skT53_15350, A0A7I8DDF0)
  5-(methylsulfanyl)-D-ribulose 1-phosphate = 5-methylsulfanyl-2,3-dioxopentyl phosphate + H2O [RHEA:15549]
Step 4 of 6: 2-hydroxy-3-keto-5-methylthiopentenyl-1-phosphate phosphatase (EC 3.1.3.87). Genes: mtnX (skT53_15360, A0A7I8DF62)
  2-hydroxy-5-methylsulfanyl-3-oxopent-1-enyl phosphate + H2O = 1,2-dihydroxy-5-(methylsulfanyl)pent-1-en-3-one + phosphate [RHEA:14481]
Step 5 of 6: acireductone dioxygenase (Fe(2+)-requiring) (EC 1.13.11.54); acireductone dioxygenase (Ni(2+)-requiring) (EC 1.13.11.53). Genes: mtnD (skT53_15340, A0A7I8DC51)
  1,2-dihydroxy-5-(methylsulfanyl)pent-1-en-3-one + O2 = 4-methylsulfanyl-2-oxobutanoate + formate + 2 H(+) [RHEA:24504]
  1,2-dihydroxy-5-(methylsulfanyl)pent-1-en-3-one + O2 = 3-(methylsulfanyl)propanoate + CO + formate + 2 H(+) [RHEA:14161]
